(R)-pantothenate biosynthesis in Hydrogenophaga aromaticivorans

Class: Cofactor biosynthesis. Proteins placed by automatic annotation (unreviewed entries).

Sub-pathway: (R)-pantoate from 3-methyl-2-oxobutanoate
Step 1 of 2: 3-methyl-2-oxobutanoate hydroxymethyltransferase (EC 2.1.2.11). Genes: panB (F3K02_24220, A0A7Y8H0M9)
  (6R)-5,10-methylene-5,6,7,8-tetrahydrofolate + 3-methyl-2-oxobutanoate + H2O = 2-dehydropantoate + (6S)-5,6,7,8-tetrahydrofolate [RHEA:11824]
Step 2 of 2: 2-dehydropantoate 2-reductase (EC 1.1.1.169). Genes: F3K02_17475 (A0A7Y8GY53), F3K02_26525 (A0A7Y8H2A2)
  (R)-pantoate + NADP(+) = 2-dehydropantoate + NADPH + H(+) [RHEA:16233]

Sub-pathway: beta-alanine from L-aspartate
Step 1 of 1: aspartate 1-decarboxylase (EC 4.1.1.11). Genes: panD (F3K02_07330, A0A7Y8GW29), panD (F3K02_27165, A0A7Y8H1Q2)
  L-aspartate + H(+) = beta-alanine + CO2 [RHEA:19497]

Sub-pathway: (R)-pantothenate from (R)-pantoate and beta-alanine
Step 1 of 1: pantoate--beta-alanine ligase (AMP-forming) (EC 6.3.2.1). Genes: panC (F3K02_24225, A0A7Y8H0N2)
  (R)-pantoate + beta-alanine + ATP = (R)-pantothenate + AMP + diphosphate + H(+) [RHEA:10912]
